melibiose degradation

Organism: Zea mays
Source: MaizeCyc Gramene table (computationally predicted pathway/genome database)

Reactions in order:
1. melibiose + H2O => D-galactopyranose + D-glucopyranose (EC 3.2.1.22; ALPHAGALACTOSID-RXN)
   enzyme: Alpha-galactosidase, encoded by GBWI-81859, GBWI-86278, GBWI-60761, GBWI-48762
   enzyme: Galactinol--raffinose galactosyltransferase, encoded by GBWI-58504

Genes (5): GBWI-81859, GBWI-86278, GBWI-60761, GBWI-48762, GBWI-58504

Identifier: PWY0-1301
Pathway class: Sugar Degradation
Linked pathways: β-D-glucopyranose -> glucose and glucose-1-phosphate degradation; β-D-galactopyranose -> galactose degradation I (Leloir pathway)
Evidence in the reference record: experimental

Summary (from the reference record of this pathway):
Metabolic profilig study has shown the presence of melibiose in Arabidopsis [PMID 11062433]. Moreover this pathway has reaction, with enzyme attached to it, which unique to this pathway. Therefore there is a good possibility for its existance in Arabidopsis.
